Pathway: X-linked dominant chondrodysplasia punctata 2 pathway
Species: Heterocephalus glaber
Database: Rat Genome Database Pathway Ontology annotations
Description: The better characterized form of chondrodysplasia punctata due to defects in the Ebp gene involved in the cholesterol biosynthetic pathway.
Identifier: PW:0002591
Synonyms: CDPXD pathway; CONRADI-HUNERMANN-HAPPLE SYNDROME pathway; CONRADI-HUNERMANN SYNDROME pathway; CPXD pathway; HAPPLE SYNDROME pathway; X-linked dominant chondrodysplasia punctata 2 disease pathway
Parent terms: is a X-linked genetic disease pathway; is a chondrodysplasia punctata pathway
Evidence codes: ISO sequence orthology

Genes annotated directly: ISO from SMPDB (22):
- Acat2 (acetyl-CoA acetyltransferase 2)
- Cyp51a1 (cytochrome P450 family 51 subfamily A member 1)
- Dhcr24 (24-dehydrocholesterol reductase)
- Ebp (EBP cholestenol delta-isomerase)
- Fdft1 (farnesyl-diphosphate farnesyltransferase 1)
- Fdps (farnesyl diphosphate synthase)
- Ggps1 (geranylgeranyl diphosphate synthase 1)
- Hmgcr (3-hydroxy-3-methylglutaryl-CoA reductase)
- Hmgcs1 (3-hydroxy-3-methylglutaryl-CoA synthase 1)
- Hsd17b7 (hydroxysteroid 17-beta dehydrogenase 7)
- Idi1 (isopentenyl-diphosphate delta isomerase 1)
- Lipa (lipase A, lysosomal acid type)
- Lss (lanosterol synthase)
- Msmo1 (methylsterol monooxygenase 1)
- Mvd (mevalonate diphosphate decarboxylase)
- Mvk (mevalonate kinase)
- Nsdhl (NAD(P) dependent 3-beta-hydroxysteroid dehydrogenase NSDHL)
- Pmvk (phosphomevalonate kinase)
- Sc5d (sterol-C5-desaturase)
- Soat1 (sterol O-acyltransferase 1)
- Sqle (squalene epoxidase)
- Tm7sf2 (transmembrane 7 superfamily member 2)
